# Galactose metabolism - Clostridium intestinale
KEGG pathway cint00052
Organism: Clostridium intestinale (Prokaryotes > Bacteria > Clostridia > Clostridium)
Genes are placed on KEGG's reference pathway by orthology. The organism may not use every step.
Only part of this genome's gene assignments is listed here.
Class: Metabolism > Carbohydrate metabolism

[Reactions]
- alpha-D-Galactose => alpha-D-Galactose 1-phosphate. ATP + alpha-D-Galactose <=> ADP + alpha-D-Galactose 1-phosphate (R01092, EC 2.7.1.6). Catalysed by galactokinase: HZF06_04810.
- D-Tagatose 6-phosphate <=> D-Tagatose 1,6-bisphosphate. D-Tagatose 6-phosphate + ATP <=> D-Tagatose 1,6-bisphosphate + ADP (R03236, EC 2.7.1.11). Catalysed by 6-phosphofructokinase 1: pfkA (HZF06_02650); ATP-dependent phosphofructokinase / diphosphate-dependent phosphofructokinase: HZF06_05600, HZF06_08940.
- D-Tagatose 6-phosphate <=> D-Tagatose 1,6-bisphosphate. CTP + D-Tagatose 6-phosphate <=> CDP + D-Tagatose 1,6-bisphosphate (R03237, EC 2.7.1.11). Catalysed by 6-phosphofructokinase 1: pfkA.
- D-Tagatose 6-phosphate <=> D-Tagatose 1,6-bisphosphate. UTP + D-Tagatose 6-phosphate <=> UDP + D-Tagatose 1,6-bisphosphate (R03238, EC 2.7.1.11). Catalysed by 6-phosphofructokinase 1: pfkA.
- D-Tagatose 6-phosphate <=> D-Tagatose 1,6-bisphosphate. ITP + D-Tagatose 6-phosphate <=> IDP + D-Tagatose 1,6-bisphosphate (R03239, EC 2.7.1.11). Catalysed by 6-phosphofructokinase 1: pfkA.
- Galactitol => Galactitol 1-phosphate. Galactitol + Protein N(pi)-phospho-L-histidine <=> Galactitol 1-phosphate + Protein histidine (R05570, EC 2.7.1.200). Catalysed by galactitol PTS system EIIA component: HZF06_01675, HZF06_02415, HZF06_07655; galactitol PTS system EIIB component: HZF06_01680, HZF06_02420, HZF06_07660; galactitol PTS system EIIC component: HZF06_01685, HZF06_02425, HZF06_07665.
- Lactose => alpha-D-Glucose + D-Galactose. Lactose + H2O <=> alpha-D-Glucose + D-Galactose (R01678, EC 3.2.1.23). Catalysed by beta-galactosidase: HZF06_03595, HZF06_18145.
- alpha-D-Glucose <=> alpha-D-Glucose 6-phosphate. ATP + alpha-D-Glucose <=> ADP + alpha-D-Glucose 6-phosphate (R01786, EC 2.7.1.2). Catalysed by glucokinase: HZF06_01285.
- Galactan => D-Galactose. Galactan + H2O <=> D-Galactose + Galactan (R01105, EC 3.2.1.23). Catalysed by beta-galactosidase: HZF06_03595, HZF06_18145.
- D-Glucose 1-phosphate <=> UDP-glucose. UTP + D-Glucose 1-phosphate <=> Diphosphate + UDP-glucose (R00289, EC 2.7.7.9). Catalysed by UTP--glucose-1-phosphate uridylyltransferase: galU (HZF06_04580), galU (HZF06_18820).
- D-Galactosamine 6-phosphate => D-Tagatose 6-phosphate. D-Galactosamine 6-phosphate + H2O <=> D-Tagatose 6-phosphate + Ammonia (R08365, EC 3.5.99.-). Catalysed by D-galactosamine 6-phosphate deaminase/isomerase: HZF06_20615.

[Modules complete in this genome]
- Galactose degradation, Leloir pathway, galactose => alpha-D-glucose-1P (M00632)
- UDP-Gal biosynthesis, Gal => UDP-Gal (M00554)
